Organism: Rattus norvegicus (translated from human by orthology)
Evidence: text mining, prediction, high-throughput screens or automatic expansion of pathway diagrams; not curated as such by hand

Text-mined or predicted regulation:
- A6HDI0 induces transcription of [this gene product] [ExTRI; PMID 16159312]
- Transcription factors without a cited paper, each regulates transcription of [this gene product]: A0A8I5ZMQ8 [ENCODE-proximal, PAZAR, DoRothEA confidence D]; Egr1, Fos, Gata3, Hnf4a, Zfp263 [PAZAR, DoRothEA confidence D]

Target: A6J313
Identifier: A6J313